Glycerol degradation via glycerol kinase pathway in Bradyrhizobium commune

Class: Polyol metabolism. Proteins placed by automatic annotation (unreviewed entries).

Sub-pathway: sn-glycerol 3-phosphate from glycerol
Step 1 of 1: glycerol kinase (EC 2.7.1.30). Genes: glpK (IC761_05065, A0A7S9D907)
  glycerol + ATP = sn-glycerol 3-phosphate + ADP + H(+) [RHEA:21644]
